A KEGG organism pathway
Organism: Marinomonas primoryensis (Prokaryotes > Bacteria > other Gammaproteobacteria > Marinomonas)
Projected from a reference pathway through KEGG orthologs, so not all of it need apply to this organism.

[Reaction sequence 1]
1. 5-Phospho-alpha-D-ribose 1-diphosphate + L-Glutamine => 5-Phosphoribosylamine. 5-Phosphoribosylamine + Diphosphate + L-Glutamate <=> L-Glutamine + 5-Phospho-alpha-D-ribose 1-diphosphate + H2O (R01072, EC 2.4.2.14). Catalysed by amidophosphoribosyltransferase: MP3633_1835.
2. 5-Phosphoribosylamine => 5'-Phosphoribosylglycinamide. ATP + 5-Phosphoribosylamine + Glycine <=> ADP + Orthophosphate + 5'-Phosphoribosylglycinamide (R04144, EC 6.3.4.13). Catalysed by phosphoribosylamine---glycine ligase: purD (MP3633_1241).
3. 5'-Phosphoribosylglycinamide => 5'-Phosphoribosyl-N-formylglycinamide. 10-Formyltetrahydrofolate + 5'-Phosphoribosylglycinamide <=> Tetrahydrofolate + 5'-Phosphoribosyl-N-formylglycinamide (R04325, EC 2.1.2.2). Catalysed by phosphoribosylglycinamide formyltransferase 1: MP3633_1398.
4. 5'-Phosphoribosyl-N-formylglycinamide => 2-(Formamido)-N1-(5'-phosphoribosyl)acetamidine. ATP + 5'-Phosphoribosyl-N-formylglycinamide + L-Glutamine + H2O <=> ADP + Orthophosphate + 2-(Formamido)-N1-(5'-phosphoribosyl)acetamidine + L-Glutamate (R04463, EC 6.3.5.3). Catalysed by phosphoribosylformylglycinamidine synthase: MP3633_0394.
5. 2-(Formamido)-N1-(5'-phosphoribosyl)acetamidine => Aminoimidazole ribotide. ATP + 2-(Formamido)-N1-(5'-phosphoribosyl)acetamidine <=> ADP + Orthophosphate + Aminoimidazole ribotide (R04208, EC 6.3.3.1). Catalysed by phosphoribosylformylglycinamidine cyclo-ligase: MP3633_1399.
6. Aminoimidazole ribotide => 5-Carboxyamino-1-(5-phospho-D-ribosyl)imidazole. ATP + Aminoimidazole ribotide + HCO3- <=> ADP + Orthophosphate + 5-Carboxyamino-1-(5-phospho-D-ribosyl)imidazole (R07404, EC 6.3.4.18). Catalysed by 5-(carboxyamino)imidazole ribonucleotide synthase: purK (MP3633_2943).
7. 5-Carboxyamino-1-(5-phospho-D-ribosyl)imidazole <=> 1-(5-Phospho-D-ribosyl)-5-amino-4-imidazolecarboxylate (R07405, EC 5.4.99.18). Catalysed by 5-(carboxyamino)imidazole ribonucleotide mutase: purE (MP3633_2942).
8. 1-(5-Phospho-D-ribosyl)-5-amino-4-imidazolecarboxylate <=> 1-(5'-Phosphoribosyl)-5-amino-4-(N-succinocarboxamide)-imidazole. ATP + 1-(5-Phospho-D-ribosyl)-5-amino-4-imidazolecarboxylate + L-Aspartate <=> ADP + Orthophosphate + 1-(5'-Phosphoribosyl)-5-amino-4-(N-succinocarboxamide)-imidazole (R04591, EC 6.3.2.6). Catalysed by phosphoribosylaminoimidazole-succinocarboxamide synthase: MP3633_1924.
9. 1-(5'-Phosphoribosyl)-5-amino-4-(N-succinocarboxamide)-imidazole <=> 1-(5'-Phosphoribosyl)-5-amino-4-imidazolecarboxamide. 1-(5'-Phosphoribosyl)-5-amino-4-(N-succinocarboxamide)-imidazole <=> Fumarate + 1-(5'-Phosphoribosyl)-5-amino-4-imidazolecarboxamide (R04559, EC 4.3.2.2). Catalysed by adenylosuccinate lyase: MP3633_0995.
10. 1-(5'-Phosphoribosyl)-5-amino-4-imidazolecarboxamide => 1-(5'-Phosphoribosyl)-5-formamido-4-imidazolecarboxamide. 10-Formyltetrahydrofolate + 1-(5'-Phosphoribosyl)-5-amino-4-imidazolecarboxamide <=> Tetrahydrofolate + 1-(5'-Phosphoribosyl)-5-formamido-4-imidazolecarboxamide (R04560, EC 2.1.2.3). Catalysed by phosphoribosylaminoimidazolecarboxamide formyltransferase / IMP cyclohydrolase: MP3633_1242.
11. 1-(5'-Phosphoribosyl)-5-formamido-4-imidazolecarboxamide <=> IMP. IMP + H2O <=> 1-(5'-Phosphoribosyl)-5-formamido-4-imidazolecarboxamide (R01127, EC 3.5.4.10). Catalysed by phosphoribosylaminoimidazolecarboxamide formyltransferase / IMP cyclohydrolase: MP3633_1242.

[Reaction sequence 2 (genes listed for only part of it)]
1. AMP => IMP. Reaction R00181. No gene is listed for this step.
2. IMP => Inosine. IMP + H2O <=> Inosine + Orthophosphate (R01126, EC 3.1.3.5). Catalysed by 5'/3'-nucleotidase: MP3633_2741; 5'-nucleotidase / UDP-sugar diphosphatase: ushA (MP3633_3705), MP3633_0532.
3. From the substrate of step 1: AMP => Adenosine. AMP + H2O <=> Adenosine + Orthophosphate (R00183, EC 3.1.3.5). Catalysed by 5'/3'-nucleotidase: MP3633_2741; 5'-nucleotidase / UDP-sugar diphosphatase: ushA, MP3633_0532.
4. Adenosine => Inosine. Adenosine + H2O <=> Inosine + Ammonia (R01560, EC 3.5.4.4). Catalysed by purine-nucleoside/S-methyl-5'-thioadenosine phosphorylase / adenosine deaminase: MP3633_2977.
5. Inosine <=> Hypoxanthine. Inosine + Orthophosphate <=> Hypoxanthine + alpha-D-Ribose 1-phosphate (R01863, EC 2.4.2.1). Catalysed by purine-nucleoside/S-methyl-5'-thioadenosine phosphorylase / adenosine deaminase: MP3633_2977; purine/pyrimidine-nucleoside phosphorylase: MP3633_2372.
6. Hypoxanthine => Xanthine. Hypoxanthine + NAD+ + H2O <=> Xanthine + NADH + H+ (R01768, EC 1.17.1.4). Catalysed by xanthine dehydrogenase small subunit: MP3633_1491; xanthine dehydrogenase large subunit: MP3633_1492.
7. Xanthine => Urate. Xanthine + NAD+ + H2O <=> Urate + NADH + H+ (R02103, EC 1.17.1.4). Catalysed by xanthine dehydrogenase small subunit: MP3633_1491; xanthine dehydrogenase large subunit: MP3633_1492.

[Reaction sequence 3]
1. IMP => Xanthosine 5'-phosphate. IMP + NAD+ + H2O <=> Xanthosine 5'-phosphate + NADH + H+ (R01130, EC 1.1.1.205). Catalysed by IMP dehydrogenase: MP3633_3547.
2. Xanthosine 5'-phosphate => GMP. ATP + Xanthosine 5'-phosphate + Ammonia <=> AMP + Diphosphate + GMP (R01230, EC 6.3.5.2). Catalysed by GMP synthase (glutamine-hydrolysing): MP3633_3546. Alternatively: ATP + Xanthosine 5'-phosphate + L-Glutamine + H2O <=> AMP + Diphosphate + GMP + L-Glutamate (R01231, EC 6.3.5.2). Catalysed by GMP synthase (glutamine-hydrolysing): MP3633_3546.
3. GMP <=> GDP. ATP + GMP <=> ADP + GDP (R00332, EC 2.7.4.8). Catalysed by guanylate kinase: MP3633_3729.
4. GDP <=> GTP. ATP + GDP <=> ADP + GTP (R00330, EC 2.7.4.6). Catalysed by nucleoside-diphosphate kinase: MP3633_2696.

[Reaction sequence 4]
1. IMP => N6-(1,2-Dicarboxyethyl)-AMP. GTP + IMP + L-Aspartate <=> GDP + Orthophosphate + N6-(1,2-Dicarboxyethyl)-AMP (R01135, EC 6.3.4.4). Catalysed by adenylosuccinate synthase: MP3633_1552.
2. N6-(1,2-Dicarboxyethyl)-AMP => AMP. N6-(1,2-Dicarboxyethyl)-AMP <=> Fumarate + AMP (R01083, EC 4.3.2.2). Catalysed by adenylosuccinate lyase: MP3633_0995.
3. AMP <=> ADP. ATP + AMP <=> 2 ADP (R00127, EC 2.7.4.3). Catalysed by adenylate kinase: MP3633_2790.
4. ADP <=> ATP. ATP + NDP <=> ADP + Nucleoside triphosphate (R00331, EC 2.7.4.6). Catalysed by nucleoside-diphosphate kinase: MP3633_2696.

[Reaction sequence 5]
1. ADP => dADP. dADP + Thioredoxin disulfide + H2O <=> Thioredoxin + ADP (R02017, EC 1.17.4.1). Catalysed by ribonucleoside-diphosphate reductase alpha chain: MP3633_1233; ribonucleoside-diphosphate reductase beta chain: MP3633_1232.
2. dADP <=> dATP. ATP + dADP <=> ADP + dATP (R01137, EC 2.7.4.6). Catalysed by nucleoside-diphosphate kinase: MP3633_2696.
3. New starting compound: GDP => dGDP. dGDP + Thioredoxin disulfide + H2O <=> GDP + Thioredoxin (R02019, EC 1.17.4.1). Catalysed by ribonucleoside-diphosphate reductase alpha chain: MP3633_1233; ribonucleoside-diphosphate reductase beta chain: MP3633_1232.
4. dGDP <=> dGTP. ATP + dGDP <=> ADP + dGTP (R01857, EC 2.7.4.6). Catalysed by nucleoside-diphosphate kinase: MP3633_2696.
5. New starting compound: CDP => dCDP. dCDP + Thioredoxin disulfide + H2O <=> Thioredoxin + CDP (R02024, EC 1.17.4.1). Catalysed by ribonucleoside-diphosphate reductase alpha chain: MP3633_1233; ribonucleoside-diphosphate reductase beta chain: MP3633_1232.
6. dCDP => dCTP. ATP + dCDP <=> ADP + dCTP (R02326, EC 2.7.4.6). Catalysed by nucleoside-diphosphate kinase: MP3633_2696.
7. New starting compound: UDP => dUDP. dUDP + Thioredoxin disulfide + H2O <=> Thioredoxin + UDP (R02018, EC 1.17.4.1). Catalysed by ribonucleoside-diphosphate reductase alpha chain: MP3633_1233; ribonucleoside-diphosphate reductase beta chain: MP3633_1232.
8. dUDP => dUTP. ATP + dUDP <=> ADP + dUTP (R02331, EC 2.7.4.6). Catalysed by nucleoside-diphosphate kinase: MP3633_2696.

[Reaction sequence 6]
1. GMP => Guanosine. GMP + H2O <=> Guanosine + Orthophosphate (R01227, EC 3.1.3.5). Catalysed by 5'/3'-nucleotidase: MP3633_2741; 5'-nucleotidase / UDP-sugar diphosphatase: ushA, MP3633_0532.
2. Guanosine <=> Guanine. Guanosine + Orthophosphate <=> Guanine + alpha-D-Ribose 1-phosphate (R02147, EC 2.4.2.1). Catalysed by purine-nucleoside/S-methyl-5'-thioadenosine phosphorylase / adenosine deaminase: MP3633_2977; purine/pyrimidine-nucleoside phosphorylase: MP3633_2372.
3. Guanine => Xanthine. Guanine + H2O <=> Xanthine + Ammonia (R01676, EC 3.5.4.3). Catalysed by guanine deaminase: MP3633_2395.
4. Xanthine => Urate. Reaction R02103 (MP3633_1491, MP3633_1492), as in step 7 of reaction sequence 2.

[Reaction sequence 7 (genes listed for only part of it)]
1. Xanthine => Urate. Reaction R02103 (MP3633_1491, MP3633_1492), as in step 7 of reaction sequence 2.
2. Urate => 5-Hydroxyisourate. Urate + NADH + H+ + Oxygen <=> 5-Hydroxyisourate + NAD+ + H2O (R09514, EC 1.14.13.113). Catalysed by FAD-dependent urate hydroxylase: MP3633_0234, MP3633_1480.
3. 5-Hydroxyisourate => 5-Hydroxy-2-oxo-4-ureido-2,5-dihydro-1H-imidazole-5-carboxylate. 5-Hydroxyisourate + H2O <=> 5-Hydroxy-2-oxo-4-ureido-2,5-dihydro-1H-imidazole-5-carboxylate (R06601, EC 3.5.2.17). Catalysed by 5-hydroxyisourate hydrolase: MP3633_1481.
4. 5-Hydroxy-2-oxo-4-ureido-2,5-dihydro-1H-imidazole-5-carboxylate => (S)-Allantoin. 5-Hydroxy-2-oxo-4-ureido-2,5-dihydro-1H-imidazole-5-carboxylate <=> (S)-Allantoin + CO2 (R06604, EC 4.1.1.97). Catalysed by 2-oxo-4-hydroxy-4-carboxy-5-ureidoimidazoline decarboxylase: MP3633_1482.
5. (S)-Allantoin <=> Allantoate. (S)-Allantoin + H2O <=> Allantoate (R02425, EC 3.5.2.5). Catalysed by allantoinase: MP3633_0331.
6. Allantoate <=> Urea. Reaction R02422. No gene is listed for this step.

[Further reactions]
* D-Ribose 5-phosphate => 5-Phospho-alpha-D-ribose 1-diphosphate. ATP + D-Ribose 5-phosphate <=> AMP + 5-Phospho-alpha-D-ribose 1-diphosphate (R01049, EC 2.7.6.1). Catalysed by ribose-phosphate pyrophosphokinase: prs1 (MP3633_2834), prs2 (MP3633_2971).
* 1-(5'-Phosphoribosyl)-5-amino-4-imidazolecarboxamide <=> 5-Amino-4-imidazolecarboxyamide. 1-(5'-Phosphoribosyl)-5-amino-4-imidazolecarboxamide + Diphosphate <=> 5-Amino-4-imidazolecarboxyamide + 5-Phospho-alpha-D-ribose 1-diphosphate (R04378, EC 2.4.2.7). Catalysed by adenine phosphoribosyltransferase: MP3633_2011.
* AMP => Adenine. AMP + H2O <=> Adenine + D-Ribose 5-phosphate (R00182, EC 3.2.2.4). Catalysed by pyrimidine/purine-5'-nucleotide nucleosidase: MP3633_3096.
* Adenine => Hypoxanthine. Adenine + H2O <=> Hypoxanthine + Ammonia (R01244, EC 3.5.4.2). Catalysed by adenine deaminase: MP3633_2150.
* Hypoxanthine => IMP. IMP + Diphosphate <=> Hypoxanthine + 5-Phospho-alpha-D-ribose 1-diphosphate (R01132, EC 2.4.2.8). Catalysed by hypoxanthine phosphoribosyltransferase: MP3633_2352.
* dAMP <=> dADP. ATP + dAMP <=> ADP + dADP (R01547, EC 2.7.4.3). Catalysed by adenylate kinase: MP3633_2790.
* dAMP <=> Deoxyadenosine. dAMP + H2O <=> Deoxyadenosine + Orthophosphate (R02088, EC 3.1.3.5). Catalysed by 5'/3'-nucleotidase: MP3633_2741; 5'-nucleotidase / UDP-sugar diphosphatase: ushA, MP3633_0532.
* AMP <=> Adenine. AMP + Diphosphate <=> Adenine + 5-Phospho-alpha-D-ribose 1-diphosphate (R00190, EC 2.4.2.7). Catalysed by adenine phosphoribosyltransferase: MP3633_2011.
* Inosine <=> IMP. ATP + Inosine <=> ADP + IMP (R01131, EC 2.7.1.73). Catalysed by inosine kinase: gsk (MP3633_1039).
* Adenosine <=> Adenine. Adenosine + Orthophosphate <=> Adenine + alpha-D-Ribose 1-phosphate (R01561, EC 2.4.2.1). Catalysed by purine-nucleoside/S-methyl-5'-thioadenosine phosphorylase / adenosine deaminase: MP3633_2977; purine/pyrimidine-nucleoside phosphorylase: MP3633_2372.
* Xanthine => Xanthosine 5'-phosphate. Xanthosine 5'-phosphate + Diphosphate <=> Xanthine + 5-Phospho-alpha-D-ribose 1-diphosphate (R02142, EC 2.4.2.22, 2.4.2.8). Catalysed by hypoxanthine phosphoribosyltransferase: MP3633_2352; xanthine phosphoribosyltransferase: MP3633_3209.
* Xanthosine 5'-phosphate => Xanthosine. Xanthosine 5'-phosphate + H2O <=> Xanthosine + Orthophosphate (R02719, EC 3.1.3.5). Catalysed by 5'/3'-nucleotidase: MP3633_2741; 5'-nucleotidase / UDP-sugar diphosphatase: ushA, MP3633_0532.
* Xanthosine <=> Xanthine. Xanthosine + Orthophosphate <=> Xanthine + alpha-D-Ribose 1-phosphate (R02297, EC 2.4.2.1). Catalysed by purine/pyrimidine-nucleoside phosphorylase: MP3633_2372.
* Allantoate => (S)-Ureidoglycine. Allantoate + H2O <=> (S)-Ureidoglycine + Ammonia + CO2 (R02423, EC 3.5.3.9). Catalysed by allantoate deiminase: MP3633_0329.
* Urea => HCO3- + Ammonia. Urea + 2 H2O <=> HCO3- + 2 Ammonia (R13420, EC 3.5.1.5). Catalysed by urease subunit alpha: ureC (MP3633_0659); urease subunit beta: ureB (MP3633_0658); urease subunit gamma: ureA (MP3633_0657).
* Carbamoyl phosphate => HCO3- + Ammonia. ATP + Ammonia + HCO3- <=> ADP + Carbamoyl phosphate + H2O (R00150, EC 2.7.2.2). Catalysed by carbamate kinase: MP3633_1088.
* Oxamate => Oxalate + Ammonia. Oxamate + H2O <=> Oxalate + Ammonia (R11617, EC 3.5.1.126). Catalysed by oxamate amidohydrolase: MP3633_0326.
* (S)-Ureidoglycine => Glycine + Oxalureate. (S)-Ureidoglycine + Glyoxylate <=> Glycine + Oxalureate (R10908, EC 2.6.1.112). Catalysed by (S)-ureidoglycine---glyoxylate transaminase: MP3633_0328.
* P1,P4-Bis(5'-adenosyl)tetraphosphate => ADP. P1,P4-Bis(5'-adenosyl)tetraphosphate + H2O <=> 2 ADP (R00125, EC 3.6.1.41). Catalysed by bis(5'-nucleosyl)-tetraphosphatase (symmetrical): MP3633_0730.
* ATP => AMP. ATP + H2O <=> AMP + Diphosphate (R00087, EC 3.6.1.9). Catalysed by nucleoside triphosphate diphosphatase: MP3633_2792.
* 3',5'-Cyclic AMP => AMP. 3',5'-Cyclic AMP + H2O <=> AMP (R00191, EC 3.1.4.53). Catalysed by 3',5'-cyclic-AMP phosphodiesterase: MP3633_1463.
* GMP <=> Guanosine. ATP + Guanosine <=> ADP + GMP (R01228, EC 2.7.1.73). Catalysed by inosine kinase: gsk.
* Guanine => GMP. GMP + Diphosphate <=> Guanine + 5-Phospho-alpha-D-ribose 1-diphosphate (R01229, EC 2.4.2.22, 2.4.2.8). Catalysed by hypoxanthine phosphoribosyltransferase: MP3633_2352; xanthine phosphoribosyltransferase: MP3633_3209.
* dGTP => dGMP. dGTP + H2O <=> dGMP + Diphosphate (R01855, EC 3.6.1.-). Catalysed by XTP/dITP diphosphohydrolase: MP3633_3684.
* dGMP <=> Deoxyguanosine. dGMP + H2O <=> Deoxyguanosine + Orthophosphate (R01968, EC 3.1.3.5). Catalysed by 5'/3'-nucleotidase: MP3633_2741; 5'-nucleotidase / UDP-sugar diphosphatase: ushA, MP3633_0532.
* dGMP <=> dGDP. ATP + dGMP <=> ADP + dGDP (R02090, EC 2.7.4.8). Catalysed by guanylate kinase: MP3633_3729.
* N6-Succino-2-amino-2'-deoxyadenylate => dZMP. N6-Succino-2-amino-2'-deoxyadenylate <=> dZMP + Fumarate (R12851, EC 4.3.2.2). Catalysed by adenylosuccinate lyase: MP3633_0995.
* dZMP => dZDP. dZMP + ATP <=> dZDP + ADP (R12852, EC 2.7.4.8). Catalysed by guanylate kinase: MP3633_3729.
* dZDP => dZTP. dZDP + ATP <=> dZTP + ADP (R12853, EC 2.7.4.6). Catalysed by nucleoside-diphosphate kinase: MP3633_2696.
* dGTP => Deoxyguanosine. dGTP + H2O <=> Deoxyguanosine + Triphosphate (R01856, EC 3.1.5.1). Catalysed by dGTPase: MP3633_1259.
* GTP => GMP. GTP + H2O <=> GMP + Diphosphate (R00426, EC 3.6.1.9). Catalysed by nucleoside triphosphate diphosphatase: MP3633_2792.
* GTP => Guanosine 3'-diphosphate 5'-triphosphate. ATP + GTP <=> AMP + Guanosine 3'-diphosphate 5'-triphosphate (R00429, EC 2.7.6.5). Catalysed by GTP pyrophosphokinase: relA (MP3633_2793); GTP diphosphokinase / guanosine-3',5'-bis(diphosphate) 3'-diphosphatase: spoT (MP3633_3731).
* Guanosine 3'-diphosphate 5'-triphosphate <=> Guanosine 3',5'-bis(diphosphate). Guanosine 3'-diphosphate 5'-triphosphate + H2O <=> Guanosine 3',5'-bis(diphosphate) + Orthophosphate (R03409, EC 3.6.1.11, 3.6.1.40). Catalysed by exopolyphosphatase / guanosine-5'-triphosphate,3'-diphosphate pyrophosphatase: MP3633_0406.
* Guanosine 3',5'-bis(diphosphate) <=> GDP. Guanosine 3',5'-bis(diphosphate) + H2O <=> GDP + Diphosphate (R00336, EC 3.1.7.2). Catalysed by GTP diphosphokinase / guanosine-3',5'-bis(diphosphate) 3'-diphosphatase: spoT.
* ITP => IDP. ITP + H2O <=> IDP + Orthophosphate (R00719, EC 3.6.1.73). Catalysed by inosine/xanthosine triphosphatase: MP3633_2025.
* IDP <=> ITP. ATP + IDP <=> ADP + ITP (R00722, EC 2.7.4.6). Catalysed by nucleoside-diphosphate kinase: MP3633_2696.
* ITP => IMP. ITP + H2O <=> IMP + Diphosphate (R00720, EC 3.6.1.66). Catalysed by XTP/dITP diphosphohydrolase: MP3633_3684; nucleoside triphosphate diphosphatase: MP3633_2792.
* ADP-ribose => D-Ribose 5-phosphate. ADP-ribose + H2O <=> AMP + D-Ribose 5-phosphate (R01054, EC 3.6.1.13, 3.6.1.-). Catalysed by ADP-ribose diphosphatase: MP3633_0778.
* alpha-D-Ribose 1-phosphate <=> D-Ribose 5-phosphate (R01057, EC 5.4.2.2). Catalysed by phosphoglucomutase: MP3633_1938.
* XTP => Xanthosine 5'-phosphate. XTP + H2O <=> Xanthosine 5'-phosphate + Diphosphate (R02720, EC 3.6.1.66). Catalysed by XTP/dITP diphosphohydrolase: MP3633_3684.
* dIDP <=> dITP. ATP + dIDP <=> ADP + dITP (R03530, EC 2.7.4.6). Catalysed by nucleoside-diphosphate kinase: MP3633_2696.
* dITP => 2'-Deoxyinosine 5'-phosphate. dITP + H2O <=> 2'-Deoxyinosine 5'-phosphate + Diphosphate (R03531, EC 3.6.1.66). Catalysed by XTP/dITP diphosphohydrolase: MP3633_3684.
* 2',3'-Cyclic AMP => 3'-AMP. 2',3'-Cyclic AMP + H2O <=> 3'-AMP (R03537, EC 3.1.4.16). Catalysed by 2',3'-cyclic-nucleotide 2'-phosphodiesterase / 3'-nucleotidase: cpdB (MP3633_3488).
* 3'-AMP => Adenosine. 3'-AMP + H2O <=> Adenosine + Orthophosphate (R01562, EC 3.1.3.6). Catalysed by 2',3'-cyclic-nucleotide 2'-phosphodiesterase / 3'-nucleotidase: cpdB; 5'/3'-nucleotidase: MP3633_2741.
* 2',3'-Cyclic GMP => Guanosine 3'-phosphate. 2',3'-Cyclic GMP + H2O <=> Guanosine 3'-phosphate (R05135, EC 3.1.4.16). Catalysed by 2',3'-cyclic-nucleotide 2'-phosphodiesterase / 3'-nucleotidase: cpdB.
* Guanosine 3'-phosphate => Guanosine. Guanosine 3'-phosphate + H2O <=> Guanosine + Orthophosphate (R02148, EC 3.1.3.6). Catalysed by 2',3'-cyclic-nucleotide 2'-phosphodiesterase / 3'-nucleotidase: cpdB; 5'/3'-nucleotidase: MP3633_2741.
* Sulfate => Adenylyl sulfate. ATP + Sulfate <=> Diphosphate + Adenylyl sulfate (R00529, EC 2.7.7.4). Catalysed by sulfate adenylyltransferase subunit 1: cysN (MP3633_1963); sulfate adenylyltransferase subunit 2: cysD (MP3633_1962).

This pathway is Purine metabolism - Marinomonas primoryensis.
KEGG pathway mpri00230
Class: Metabolism > Nucleotide metabolism

[Modules complete in this genome]
* De novo purine biosynthesis, PRPP + glutamine => IMP (M00048)
* Adenine ribonucleotide biosynthesis, IMP => ADP,ATP (M00049)
* Guanine ribonucleotide biosynthesis, IMP => GDP,GTP (M00050)
* Deoxyribonucleotide biosynthesis, ADP/GDP/CDP/UDP => dATP/dGTP/dCTP/dUTP (M00053)
* PRPP biosynthesis, ribose-5P => PRPP (M00005)
* Guanine ribonucleotide degradation, GMP => Urate (M00959)
* Adenine ribonucleotide degradation, AMP => Urate (M00958)
